A KEGG organism pathway
Organism: Burkholderia anthina (Prokaryotes > Bacteria > Betaproteobacteria > Burkholderia)
The steps and any description are KEGG's general ones. This genome's genes are matched to them by orthology.
Only part of this genome's gene assignments is listed here.

## Reaction sequence 1
1) Pyruvate + Thiamin diphosphate => 2-(alpha-Hydroxyethyl)thiamine diphosphate. Pyruvate + Thiamin diphosphate <=> 2-(alpha-Hydroxyethyl)thiamine diphosphate + CO2 (R00014, EC 1.2.4.1). Catalysed by pyruvate dehydrogenase E1 component: aceE (JFN94_10865), mdeB (JFN94_19490), aceE (JFN94_27690).
2) 2-(alpha-Hydroxyethyl)thiamine diphosphate + Enzyme N6-(lipoyl)lysine <=> [Dihydrolipoyllysine-residue acetyltransferase] S-acetyldihydrolipoyllysine + Thiamin diphosphate (R03270, EC 1.2.4.1). Catalysed by pyruvate dehydrogenase E1 component: aceE, mdeB.
3) [Dihydrolipoyllysine-residue acetyltransferase] S-acetyldihydrolipoyllysine <=> Acetyl-CoA + Enzyme N6-(dihydrolipoyl)lysine. Acetyl-CoA + Enzyme N6-(dihydrolipoyl)lysine <=> CoA + [Dihydrolipoyllysine-residue acetyltransferase] S-acetyldihydrolipoyllysine (R02569, EC 2.3.1.12). Catalysed by pyruvate dehydrogenase E2 component (dihydrolipoyllysine-residue acetyltransferase): aceF (JFN94_10860).
* Alternative to steps 1-3: Pyruvate => Acetyl-CoA. Pyruvate + CoA + NAD+ <=> Acetyl-CoA + CO2 + NADH + H+ (R00209, EC 1.2.1.104). Catalysed by pyruvate dehydrogenase E1 component: aceE, mdeB; dihydrolipoyl dehydrogenase: lpdA (JFN94_06080), lpdA (JFN94_07685), lpdA (JFN94_10855); pyruvate dehydrogenase E2 component (dihydrolipoyllysine-residue acetyltransferase): aceF.
4) Enzyme N6-(dihydrolipoyl)lysine <=> Enzyme N6-(lipoyl)lysine. Enzyme N6-(dihydrolipoyl)lysine + NAD+ <=> Enzyme N6-(lipoyl)lysine + NADH + H+ (R07618, EC 1.8.1.4). Catalysed by dihydrolipoyl dehydrogenase: lpdA.

## Reaction sequence 2 (genes listed for only part of it)
1) Phosphoenolpyruvate => Oxaloacetate. Orthophosphate + Oxaloacetate <=> H2O + Phosphoenolpyruvate + CO2 (R00345, EC 4.1.1.31). Catalysed by phosphoenolpyruvate carboxylase: ppc (JFN94_12475).
2) Oxaloacetate <=> (S)-Malate. Reaction R00343.
3) (S)-Malate <=> Pyruvate + CO2. (S)-Malate + NADP+ <=> Pyruvate + CO2 + NADPH + H+ (R00216, EC 1.1.1.40). Catalysed by malate dehydrogenase (oxaloacetate-decarboxylating)(NADP+): JFN94_02875.
4) Pyruvate <=> Phosphoenolpyruvate. Reaction R00206.

## Further reactions
* Pyruvate <=> Phosphoenolpyruvate. ATP + Pyruvate + H2O <=> AMP + Phosphoenolpyruvate + Orthophosphate (R00199, EC 2.7.9.2). Catalysed by pyruvate, water dikinase: ppsA (JFN94_10090).
* Phosphoenolpyruvate => Pyruvate. ATP + Pyruvate <=> ADP + Phosphoenolpyruvate (R00200, EC 2.7.1.40). Catalysed by pyruvate kinase: pyk (JFN94_13475).
* Acetyl-CoA => Acetoacetyl-CoA. 2 Acetyl-CoA <=> CoA + Acetoacetyl-CoA (R00238, EC 2.3.1.9). Catalysed by acetyl-CoA C-acetyltransferase: JFN94_09000, JFN94_09580, JFN94_14230, JFN94_25750, JFN94_25780.
* Acetyl-CoA => (S)-Malate. (S)-Malate + CoA <=> Acetyl-CoA + H2O + Glyoxylate (R00472, EC 2.3.3.9). Catalysed by malate synthase: JFN94_10335.
* Pyruvate => Acetate. Pyruvate + Ubiquinone + H2O <=> Acetate + Ubiquinol + CO2 (R03145, EC 1.2.5.1). Catalysed by pyruvate dehydrogenase (quinone): poxB (JFN94_19500).
* Acetyl-CoA => Malonyl-CoA. ATP + Acetyl-CoA + HCO3- <=> ADP + Orthophosphate + Malonyl-CoA (R00742, EC 6.4.1.2). Catalysed by acetyl-CoA carboxylase, biotin carboxylase subunit: accC (JFN94_02745).
* Acetyl-CoA => alpha-Isopropylmalate. alpha-Isopropylmalate + CoA <=> Acetyl-CoA + 3-Methyl-2-oxobutanoic acid + H2O (R01213, EC 2.3.3.13). Catalysed by 2-isopropylmalate synthase: JFN94_11615, leuA (JFN94_14435), leuA (JFN94_19240).
* (R)-Lactate <=> Pyruvate. (R)-Lactate + NAD+ <=> Pyruvate + NADH + H+ (R00704, EC 1.1.1.28). Catalysed by D-lactate dehydrogenase: JFN94_03890.
* Phosphoenolpyruvate => Pyruvate. Nucleoside triphosphate + Pyruvate <=> NDP + Phosphoenolpyruvate (R02320, EC 2.7.1.40). Catalysed by pyruvate kinase: pyk.
* (S)-Malate <=> Fumarate. (S)-Malate <=> Fumarate + H2O (R01082, EC 4.2.1.2). Catalysed by fumarate hydratase, class II: fumC (JFN94_05270).
* (S)-Malate <=> Oxaloacetate. (S)-Malate + FAD <=> Oxaloacetate + FADH2 (R01257, EC 1.1.5.4). Catalysed by malate dehydrogenase (quinone): mqo (JFN94_19170).
* Ethanol <=> Acetaldehyde. Ethanol + NADP+ <=> Acetaldehyde + NADPH + H+ (R00746, EC 1.1.1.2). Catalysed by alcohol dehydrogenase (NADP+): JFN94_15880.
* Acetaldehyde <=> Acetyl-CoA. Acetaldehyde + CoA + NAD+ <=> Acetyl-CoA + NADH + H+ (R00228, EC 1.2.1.10). Catalysed by acetaldehyde/propanal dehydrogenase: JFN94_19130, JFN94_25655.
* Acetaldehyde <=> Acetate. Acetaldehyde + NAD+ + H2O <=> Acetate + NADH + H+ (R00710, EC 1.2.1.3). Catalysed by aldehyde dehydrogenase (NAD+): JFN94_08895, JFN94_12445, JFN94_19945, JFN94_28570.
* Acetaldehyde <=> Acetate. Acetaldehyde + NADP+ + H2O <=> Acetate + NADPH + H+ (R00711, EC 1.2.1.-). Catalysed by aldehyde dehydrogenase: JFN94_00660.
* Methylglyoxal => Pyruvate. Methylglyoxal + NAD+ + H2O <=> Pyruvate + NADH + H+ (R00203, EC 1.2.1.22). Catalysed by lactaldehyde dehydrogenase / glycolaldehyde dehydrogenase: aldA (JFN94_19580).
* (S)-Lactaldehyde => (S)-Lactate. (S)-Lactaldehyde + NAD+ + H2O <=> (S)-Lactate + NADH + H+ (R01446, EC 1.2.1.22). Catalysed by lactaldehyde dehydrogenase / glycolaldehyde dehydrogenase: aldA.
* (R)-S-Lactoylglutathione <=> Methylglyoxal. (R)-S-Lactoylglutathione <=> Glutathione + Methylglyoxal (R02530, EC 4.4.1.5). Catalysed by lactoylglutathione lyase: gloA (JFN94_13880).

This pathway is Pyruvate metabolism - Burkholderia anthina.
KEGG pathway bann00620
Class: Metabolism > Carbohydrate metabolism

## Modules complete in this genome
* Pyruvate oxidation, pyruvate => acetyl-CoA (M00307)
